Organism: Capsicum annuum
Source: MapMan bin assignment (PLAZA 5.0)

Genes assigned to this bin (3):
- CAN.G438.7
- CAN.G270.13
- CAN.G184.12

MapMan bin: Photosynthesis > calvin cycle > ribulose-1,5-bisphosphat carboxylase/oxygenase (RuBisCo) activity > RuBisCo assembly > CPN60 chaperonin heterodimer > subunit beta
Identifier: 1.2.1.2.1.2
Parent bin: Photosynthesis > calvin cycle > ribulose-1,5-bisphosphat carboxylase/oxygenase (RuBisCo) activity > RuBisCo assembly > CPN60 chaperonin heterodimer
